Organism: Aureococcus anophagefferens. Proteins placed by automatic annotation (unreviewed entries).

Sub-pathway: 5-amino-1-(5-phospho-D-ribosyl)imidazole-4-carboxamide from 5-amino-1-(5-phospho-D-ribosyl)imidazole-4-carboxylate
Step 2 of 2: adenylosuccinate lyase (EC 4.3.2.2). Genes: AURANDRAFT_32664 (F0YKI5)
  (2S)-2-[5-amino-1-(5-phospho-beta-D-ribosyl)imidazole-4-carboxamido]succinate = 5-amino-1-(5-phospho-beta-D-ribosyl)imidazole-4-carboxamide + fumarate [RHEA:23920]
  N(6)-(1,2-dicarboxyethyl)-AMP = fumarate + AMP [RHEA:16853]

Not placed at a step:
Other members. Genes: AURANDRAFT_20345 (F0XXE0), AURANDRAFT_15917 (F0XY22), AURANDRAFT_22512 (F0Y146), AURANDRAFT_64345 (F0Y9U8), AURANDRAFT_27954 (F0YCA4)

Pathway: IMP biosynthesis via de novo pathway (purine metabolism) in Aureococcus anophagefferens.
